Cytoskeleton organisation > actin and tubulin folding > CCT chaperonin folding complex > subunit zeta (CCT6)
Carica papaya, MapMan bin assignment (PLAZA 5.0)

Identifier: 20.3.1.6
Parent bin: Cytoskeleton organisation > actin and tubulin folding > CCT chaperonin folding complex

Genes assigned to this bin (1):
- Cpa.g.sc179.12
